One subsystem of 16bestgem Pylaiella littoralis, a genome-scale metabolic model of Pylaiella littoralis: 3 reactions and 24 genes.

- a [pyruvate dehydrogenase E2 protein] N6-dihydrolipoyl-L-lysine + NAD+ → a [pyruvate dehydrogenase E2 protein] N6-lipoyl-L-lysine + NADH + H+ in the cytosol. RXN0-1132, encoded by (P_littoralis_Contig627_32_1) or (P_littoralis_Contig15_174_1) or (P_littoralis_Contig57_172_1) or (P_littoralis_Contig332_42_2).
- pyruvate + a [pyruvate dehydrogenase E2 protein] N6-lipoyl-L-lysine + H+ → a [pyruvate dehydrogenase E2 protein] N6-S-acetyldihydrolipoyl-L-lysine + CO2 in the cytosol. RXN0-1134, encoded by (P_littoralis_Contig810_8_2) or (P_littoralis_Contig669_20_1) or (P_littoralis_Contig95_5_1) or (P_littoralis_Contig6_202_1) or (P_littoralis_Contig627_32_1) or (P_littoralis_Contig353_6_1).
- CoA + a [pyruvate dehydrogenase E2 protein] N6-S-acetyldihydrolipoyl-L-lysine → acetyl-CoA + a [pyruvate dehydrogenase E2 protein] N6-dihydrolipoyl-L-lysine in the cytosol. Dihydrolipoamide S-acetyltransferase, encoded by (P_littoralis_Contig265_96_1) or (P_littoralis_Contig2_289_1) or (P_littoralis_Contig15_198_2) or (P_littoralis_Contig2_284_1) or (P_littoralis_Contig504_47_2) or (P_littoralis_Contig69_7_1) or (P_littoralis_Contig225_12_1) or (P_littoralis_Contig43_225_1 and P_littoralis_Contig43_229_1) or (P_littoralis_Contig265_96_1 and P_littoralis_Contig265_94_1) or (P_littoralis_Contig353_6_1) or (P_littoralis_Contig133_91_5) or (P_littoralis_Contig53_158_1 and P_littoralis_Contig53_157_1 and P_littoralis_Contig53_161_4 and P_littoralis_Contig53_159_1) or (P_littoralis_Contig265_94_1).

Subsystem: pyruvate decarboxylation to acetyl CoA